Organism: Streptomyces mangrovisoli. Proteins placed by automatic annotation (unreviewed entries).

Member: coproporphyrinogen III oxidase (coproporphyrin-forming) (EC 1.3.3.15). Genes: WN71_038930 (A0A1J4NJT6)
  coproporphyrinogen III + 3 O2 = coproporphyrin III + 3 H2O2 [RHEA:43436]
Member: coproporphyrin ferrochelatase (EC 4.99.1.9). Genes: cpfC (WN71_013820, A0A1J4NYB4)
  Fe-coproporphyrin III + 2 H(+) = coproporphyrin III + Fe(2+) [RHEA:49572]

Pathway: protoheme biosynthesis (porphyrin-containing compound metabolism) in Streptomyces mangrovisoli.
